AMP biosynthesis via salvage pathway in Pseudarcicella hirudinis

Class: Purine metabolism. Proteins placed by automatic annotation (unreviewed entries).

Sub-pathway: AMP from ADP
Step 1 of 1: adenylate kinase (EC 2.7.4.3). Genes: adk (SAMN04515674_11393, A0A1I5X2A7)
  AMP + ATP = 2 ADP [RHEA:12973]
